A KEGG organism pathway
Organism: Ethanoligenens harbinense (Prokaryotes > Bacteria > Clostridia > Ethanoligenens)
Derived from the reference map by orthology, which does not show that the pathway is active here.

Reactions
* Oxaloacetate + Propanoyl-CoA <=> 2-Methylcitrate. 2-Methylcitrate + CoA <=> Propanoyl-CoA + Oxaloacetate + H2O (R00931, EC 2.3.3.5). Catalysed by 2-methylcitrate synthase: Ethha_0775.
* Propanoyl-CoA <=> Propionyladenylate. Propionyladenylate + CoA <=> AMP + Propanoyl-CoA (R00926, EC 6.2.1.1). Catalysed by acetyl-CoA synthetase: Ethha_1333.
* Propionyladenylate <=> Propanoate. ATP + Propanoate <=> Diphosphate + Propionyladenylate (R01354, EC 6.2.1.1). Catalysed by acetyl-CoA synthetase: Ethha_1333.
* Propanoyl phosphate <=> Propanoyl-CoA. Propanoyl-CoA + Orthophosphate <=> Propanoyl phosphate + CoA (R00921, EC 2.3.1.8). Catalysed by phosphate acetyltransferase: Ethha_2711.
* 2-Oxobutanoate <=> Propanoyl-CoA. 2-Oxobutanoate + CoA <=> Propanoyl-CoA + Formate (R06987, EC 2.3.1.54). Catalysed by formate C-acetyltransferase: Ethha_1657.
* Propanoate <=> Propanoyl phosphate. ATP + Propanoate <=> ADP + Propanoyl phosphate (R01353, EC 2.7.2.1). Catalysed by acetate kinase: Ethha_2004.
* beta-Alanine <=> 3-Oxopropanoate. beta-Alanine + 2-Oxoglutarate <=> 3-Oxopropanoate + L-Glutamate (R00908, EC 2.6.1.120, 2.6.1.19). Catalysed by 4-aminobutyrate aminotransferase / (S)-3-amino-2-methylpropionate transaminase / 5-aminovalerate transaminase: Ethha_0579, Ethha_2250; beta-alanine---2-oxoglutarate transaminase: Ethha_1174.
* Acetyl-CoA => Malonyl-CoA. ATP + Acetyl-CoA + HCO3- <=> ADP + Orthophosphate + Malonyl-CoA (R00742, EC 6.4.1.2). Catalysed by acetyl-CoA carboxylase, biotin carboxylase subunit: Ethha_2646; acetyl-CoA carboxylase carboxyl transferase subunit alpha: Ethha_2644; acetyl-CoA carboxylase carboxyl transferase subunit beta: Ethha_2645; acetyl-CoA carboxylase biotin carboxyl carrier protein: Ethha_2648.
* 2-Hydroxybutanoic acid <=> 2-Oxobutanoate. 2-Hydroxybutanoic acid + NAD+ <=> 2-Oxobutanoate + NADH + H+ (R01000, EC 1.1.1.27). Catalysed by L-lactate dehydrogenase: Ethha_1350, Ethha_2705.
* Glycerone phosphate => Methylglyoxal. Glycerone phosphate <=> Methylglyoxal + Orthophosphate (R01016, EC 4.2.3.3). Catalysed by methylglyoxal synthase: Ethha_0288.
* Hydroxyacetone => Propane-1,2-diol. Propane-1,2-diol + NAD+ <=> Hydroxyacetone + NADH + H+ (R10717, EC 1.1.1.6). Catalysed by glycerol dehydrogenase: Ethha_1736.
* (S)-Lactaldehyde <=> Methylglyoxal. (S)-Lactaldehyde + NAD+ <=> Methylglyoxal + NADH + H+ (R10715, EC 1.1.1.6). Catalysed by glycerol dehydrogenase: Ethha_1736.

Name of this pathway: Propanoate metabolism - Ethanoligenens harbinense
KEGG pathway eha00640
Class: Metabolism > Carbohydrate metabolism
